EMBL GEMs Jannaschia faecimaris DSM 100420: Histidine metabolism
Organism: Jannaschia faecimaris DSM 100420
11 reactions and 14 genes.
The model file names no subsystems; reactions are grouped by the subsystem or pathway that their identifiers have in BiGG, VMH, KEGG or MetaCyc, so a group may be only a fragment of its pathway.

1. N-Formyl-L-glutamate amidohydrolase (NFORGLUAH), EC 3.5.1.68
   H2O + N-Formyl-L-glutamate => Formate + L-Glutamate + 2 H+  (cytosol)
   Genes: WP_092644566.1

2. Histidinol-phosphate transaminase (HSTPT), EC 2.6.1.9
   L-Glutamate + 3-(Imidazol-4-yl)-2-oxopropyl phosphate => 2-Oxoglutarate + L-Histidinol phosphate  (cytosol)
   Genes: WP_092643066.1

3. Histidinol-phosphatase (HISTP), EC 3.1.3.15
   H2O + L-Histidinol phosphate => L-Histidinol + Phosphate  (cytosol)
   Genes: WP_092640755.1

4. Histidinol dehydrogenase (HISTD), EC 1.1.1.23
   H2O + L-Histidinol + 2 Nicotinamide adenine dinucleotide => 3 H+ + L-Histidine + 2 Nicotinamide adenine dinucleotide - reduced  (cytosol)
   Genes: WP_092647219.1 or WP_092647941.1

5. Phosphoribosylpyrophosphate synthetase (PRPPS), EC 2.7.6.1
   ATP + Alpha-D-Ribose 5-phosphate <=> AMP + H+ + 5-Phospho-alpha-D-ribose 1-diphosphate  (cytosol)
   Genes: WP_092646374.1 or WP_092648004.1

6. ATP phosphoribosyltransferase (ATPPRT), EC 2.4.2.17
   ATP + 5-Phospho-alpha-D-ribose 1-diphosphate => Diphosphate + 1-(5-Phosphoribosyl)-ATP  (cytosol)
   Genes: WP_092644712.1

7. Phosphoribosyl-ATP pyrophosphatase (PRATPP), EC 3.6.1.31
   H2O + 1-(5-Phosphoribosyl)-ATP => H+ + Diphosphate + 1-(5-Phosphoribosyl)-AMP  (cytosol)
   Genes: WP_092644240.1 or WP_092647465.1

8. Phosphoribosyl-AMP cyclohydrolase (PRAMPC), EC 3.5.4.19
   H2O + 1-(5-Phosphoribosyl)-AMP => 1-(5-Phosphoribosyl)-5-[(5-phosphoribosylamino)methylideneamino]imidazole-4-carboxamide  (cytosol)
   Genes: WP_092644240.1 or WP_092647465.1

9. 1-(5-phosphoribosyl)-5-[(5-phosphoribosylamino)methylideneamino)imidazole-4-carboxamide isomerase (PRMICI), EC 5.3.1.16
   1-(5-Phosphoribosyl)-5-[(5-phosphoribosylamino)methylideneamino]imidazole-4-carboxamide <=> 5-[(5-phospho-1-deoxyribulos-1-ylamino)methylideneamino]-1-(5-phosphoribosyl)imidazole-4-carboxamide  (cytosol)
   Genes: WP_092647467.1

10. Imidazole-glycerol-3-phosphate synthase (IG3PS), EC 4.1.3.-
   L-Glutamine + 5-[(5-phospho-1-deoxyribulos-1-ylamino)methylideneamino]-1-(5-phosphoribosyl)imidazole-4-carboxamide => 5-Amino-1-(5-Phospho-D-ribosyl)imidazole-4-carboxamide + D-erythro-1-(Imidazol-4-yl)glycerol 3-phosphate + L-Glutamate + H+  (cytosol)
   Genes: WP_092647466.1 or WP_092647470.1 or (WP_092647466.1 and WP_092647470.1)

11. Imidazoleglycerol-phosphate dehydratase (IGPDH), EC 4.2.1.19
   D-erythro-1-(Imidazol-4-yl)glycerol 3-phosphate => H2O + 3-(Imidazol-4-yl)-2-oxopropyl phosphate  (cytosol)
   Genes: WP_092647471.1